Pathway: Homologous recombination - Pseudomonas asgharzadehiana
KEGG pathway pasg03440
Organism: Pseudomonas asgharzadehiana (Prokaryotes > Bacteria > other Gammaproteobacteria > Pseudomonas)
Projected from a reference pathway through KEGG orthologs, so not all of it need apply to this organism.
Class: Genetic Information Processing > Replication and repair

[Genes]
recJ (KSS96_23240): single-stranded-DNA-specific exonuclease RecJ [K07462; EC 3.1.-.-]
KSS96_25630: single-stranded DNA-binding protein [K03111]
KSS96_10945: single-stranded DNA-binding protein [K03111]
recF (KSS96_00900): DNA replication/repair protein RecF [K03629]
recO (KSS96_05995): DNA repair protein RecO [K03584]
recR (KSS96_21150): recombination mediator RecR [K06187]
recA (KSS96_06775): recombinase RecA [K03553]
polA (KSS96_01265): DNA polymerase I [K02335; EC 2.7.7.7]
ruvA (KSS96_22820): Holliday junction branch migration protein RuvA [K03550]
ruvB (KSS96_22815): Holliday junction branch migration DNA helicase RuvB [K03551; EC 5.6.2.4]
ruvC (KSS96_22825): crossover junction endodeoxyribonuclease RuvC [K01159; EC 3.1.21.10]
recG (KSS96_00225): ATP-dependent DNA helicase RecG [K03655; EC 5.6.2.4]
recB (KSS96_24130): exodeoxyribonuclease V subunit beta [K03582; EC 3.1.11.5]
recC (KSS96_24135): exodeoxyribonuclease V subunit gamma [K03583; EC 3.1.11.5]
recD (KSS96_24125): exodeoxyribonuclease V subunit alpha [K03581; EC 3.1.11.5]
dnaE (KSS96_07235): DNA polymerase III subunit alpha [K02337; EC 2.7.7.7]
dnaN (KSS96_00895): DNA polymerase III subunit beta [K02338; EC 2.7.7.7]
dnaX (KSS96_21165): DNA polymerase III subunit gamma/tau [K02343; EC 2.7.7.7]
holA (KSS96_25225): DNA polymerase III subunit delta [K02340; EC 2.7.7.7]
KSS96_21745: DNA polymerase III subunit delta' [K02341; EC 2.7.7.7]
KSS96_24850: 3'-5' exonuclease [K02342; EC 2.7.7.7]
KSS96_26330: 3'-5' exonuclease [K02342; EC 2.7.7.7]
KSS96_14725: 3'-5' exonuclease [K02342; EC 2.7.7.7]
dnaQ (KSS96_16425): DNA polymerase III subunit epsilon [K02342; EC 2.7.7.7]
KSS96_05955: DNA polymerase III subunit chi [K02339; EC 2.7.7.7]
KSS96_02965: primosomal protein N' [K04066; EC 5.6.2.4]
